# One carbon pool by folate - Mucilaginibacter sediminis
KEGG pathway msew00670
Organism: Mucilaginibacter sediminis (Prokaryotes > Bacteria > Bacteroidota > Mucilaginibacter)
Projected from a reference pathway through KEGG orthologs, so not all of it need apply to this organism.
Only part of this genome's gene assignments is listed here.
Class: Metabolism > Metabolism of cofactors and vitamins

Methionine degradation (module M00035, partly present)
(1) L-Methionine => S-Adenosyl-L-methionine. Orthophosphate + Diphosphate + S-Adenosyl-L-methionine <=> ATP + L-Methionine + H2O (R00177, EC 2.5.1.6). Catalysed by S-adenosylmethionine synthetase: metK (ACFGVS_24930).
(2) S-Adenosyl-L-methionine => S-Adenosyl-L-homocysteine. Reaction R04858.
(3) S-Adenosyl-L-homocysteine => L-Homocysteine. S-Adenosyl-L-homocysteine + H2O <=> Adenosine + L-Homocysteine (R00192, EC 3.13.2.1). Catalysed by adenosylhomocysteinase: ahcY (ACFGVS_23190).
(4) L-Serine + L-Homocysteine => L-Cystathionine. Reaction R01290.

Further reactions
- Tetrahydrofolate <=> 5,10-Methylenetetrahydrofolate. [Protein]-S8-aminomethyldihydrolipoyllysine + Tetrahydrofolate <=> Dihydrolipoylprotein + 5,10-Methylenetetrahydrofolate + Ammonia (R04125, EC 2.1.2.10). Catalysed by glycine cleavage system T protein (aminomethyltransferase): gcvT (ACFGVS_19635).
- 5,10-Methenyltetrahydrofolate => Folinic acid. Folinic acid <=> 5,10-Methenyltetrahydrofolate + H2O (R02300, EC 2.1.2.10). Catalysed by glycine cleavage system T protein (aminomethyltransferase): gcvT.

Other genes on the map
- lpdA (ACFGVS_15295): dihydrolipoyl dehydrogenase [K00382; EC 1.8.1.4]
- lpdA (ACFGVS_28500): dihydrolipoyl dehydrogenase [K00382; EC 1.8.1.4]
